L-methionine biosynthesis via salvage pathway in Jeotgalibacillus campisalis

Class: Amino-acid biosynthesis. Proteins placed by automatic annotation (unreviewed entries).

Sub-pathway: S-methyl-5-thio-alpha-D-ribose 1-phosphate from S-methyl-5'-thioadenosine (hydrolase route)
Step 1 of 2: adenosylhomocysteine nucleosidase (EC 3.2.2.9); methylthioadenosine nucleosidase (EC 3.2.2.16). Genes: mtnN (KR50_27510, A0A0C2VNQ5)
  S-methyl-5'-thioadenosine + H2O = 5-(methylsulfanyl)-D-ribose + adenine [RHEA:13617]
  S-adenosyl-L-homocysteine + H2O = S-(5-deoxy-D-ribos-5-yl)-L-homocysteine + adenine [RHEA:17805]
  5'-deoxyadenosine + H2O = 5-deoxy-D-ribose + adenine [RHEA:29859]
